EMBL GEMs Lactobacillus alimentarius DSM 20249: Reactions with no subsystem
Organism: Lactobacillus alimentarius DSM 20249
15 reactions and 9 genes.

reaction | equation | compartment | EC | gene rule | PMID
ALCD2yi: Alcohol dehydrogenase (ethanol, NADP) | Acetaldehyde + H+ + NADPH => Ethanol + NADP+ | cytosol | 1.1.1.71 | WP_057738569.1 | -
CYSTS_2: Cystathionine b synthase | L-Homocysteine + L-Serine => H2O + L Cystathionine | cytosol | - | - | -
CYSTGL_1: Cystathionine g lyase | H2O + L Cystathionine => 2-Oxobutanoate + L-Cysteine + Ammonium | cytosol | - | WP_057740130.1 | -
SCYSSL_1: SCYSSL | 2 Reduced glutathione + S-Sulfo-L-cysteine <=> L-Cysteine + Oxidized glutathione + H+ + Sulfite | cytosol | - | - | -
Growth: Biomass reaction | 0.000215957 10-Formyltetrahydrofolate + 0.497466 L-Alanine + 0.000215957 S-Adenosyl-L-methionine + 0.286451 L-Arginine + 0.233442 L-Asparagine + 0.233442 L-Aspartate + 52.4155 ATP + 0.00504062 Calcium + 0.00504062 Chloride + 0.000557809 CoA + 9.68419e-05 Co2+ + 0.129292 CTP + 0.000686609 Cu2+ + 0.0886878 L-Cysteine + 0.0253397 DATP + 0.0261638 DCTP + 0.0261638 DGTP + 0.0253397 DTTP + 0.000215957 FAD + 0.00650293 Fe2+ + 0.00756142 Fe3+ + 0.254849 L-Glutamine + 0.254849 L-Glutamate + 0.59329 Glycine + 0.208303 GTP + 47.0666 H2O + 0.0917461 L-Histidine + 0.281354 L-Isoleucine + 0.189029 Potassium + 0.436303 L-Leucine + 0.332324 L-Lysine + 0.148832 L-Methionine + 0.00840103 Magnesium + 0.000215957 5,10-Methylenetetrahydrofolate + 0.000669178 Mn2+ + 9.68419e-05 Menaquinol 8 + 0.00177318 NAD+ + 0.000432883 NADP+ + 0.179414 L-Phenylalanine + 0.214074 L-Proline + 0.000215957 Pyridoxal 5'-phosphate + 0.000215957 Riboflavin + 0.208977 L-Serine + 0.004201 Sulfate + 0.000215957 5,6,7,8-Tetrahydrofolate + 0.000215957 Thiamine diphosphate + 0.245675 L-Threonine + 0.0550478 L-Tryptophan + 0.133541 L-Tyrosine + 0.0968419 Undecaprenyl-diphospho-N-acetylmuramoyl-(N-acetylglucosamine)-L-ala-D-glu-meso-2,6-diaminopimeloyl-D-ala-D-ala + 0.139553 UTP + 0.409798 L-Valine + 0.000330231 Zinc => 52.2462 ADP + 52.2462 H+ + 52.242 Phosphate + 0.749462 Diphosphate | cytosol | - | - | -
FLDO: NAD(P)H-flavin oxidoreductase | Reduced FMN + NADP+ => FMN + H+ + NADPH | cytosol | 1.5.1.39 | WP_057736730.1 | -
GTHPe_1: Glutathione peroxidase | Oxidized glutathione + 2 H2O <=> 2 Reduced glutathione + Hydrogen peroxide | extracellular space | - | WP_057737570.1 | -
ICH: IMP cyclohydrolase | 5-Formamido-1-(5-phospho-D-ribosyl)imidazole-4-carboxamide => H2O + IMP | cytosol | 3.5.4.10 | WP_057740182.1 | -
KAT2: 3-ketoacyl-CoA thiolase | 3-Oxohexanoyl-CoA + CoA => Acetyl-CoA + Butanoyl-CoA | cytosol | 2.3.1.9 | - | -
HMGCOASi: Hydroxymethylglutaryl CoA synthase (ir) | Acetoacetyl-CoA + Acetyl-CoA + H2O => CoA + H+ + Hydroxymethylglutaryl CoA | cytosol | 2.3.3.10 | WP_057736627.1 | -
HMGCOARi: Hydroxymethylglutaryl CoA reductase (ir) | 2 H+ + 2 NADPH + Hydroxymethylglutaryl CoA => CoA + 2 NADP+ + R Mevalonate | cytosol | 1.1.1.34 | WP_057736625.1 | -
KAT3: 3-ketoacyl-CoA thiolase | 3-Oxooctanoyl-CoA + CoA => Acetyl-CoA + Hexanoyl-CoA (n-C6:0CoA) | cytosol | 2.3.1.9 | - | -
KAT7: 3-ketoacyl-CoA thiolase | 3-Oxohexadecanoyl-CoA + CoA => Acetyl-CoA + Tetradecanoyl-CoA (n-C14:0CoA) | cytosol | 2.3.1.9 | - | -
NCTPPRT: Nicotinate phosphoribosyltransferase | Nicotinate D-ribonucleotide + Diphosphate <=> H+ + Nicotinate + 5-Phospho-alpha-D-ribose 1-diphosphate | cytosol | - | WP_057738660.1 | -
PGM_1: Phosphoglycerate mutase | 3-Phospho-D-glycerate <=> D-Glycerate 2-phosphate | cytosol | 5.4.2.12 | WP_057739310.1 | -

Genes: WP_057738569.1, WP_057740130.1, WP_057736730.1, WP_057737570.1, WP_057736625.1, WP_057736627.1, WP_057740182.1, WP_057738660.1, WP_057739310.1